# Flagellar assembly - Streptomyces chengbuensis
KEGG pathway sche02040
Organism: Streptomyces chengbuensis (Prokaryotes > Bacteria > Actinomycetota > Streptomyces)
Derived from the reference map by orthology, which does not show that the pathway is active here.
Class: Cellular Processes > Cell motility

[Genes]
  QRN89_11045: RNA polymerase sigma factor [K03086]
  QRN89_26025: RNA polymerase sigma factor [K03086]
  whiG (QRN89_25185): (GenBank) RNA polymerase sigma factor WhiG [K02405]
